Organism: Paenibacillus glacialis. Proteins placed by automatic annotation (unreviewed entries).

Sub-pathway: L-ectoine from L-aspartate 4-semialdehyde
Step 1 of 3: diaminobutyrate--2-oxoglutarate transaminase (EC 2.6.1.76). Genes: PGLA_19990 (A0A168HNY3), PGLA_18030 (A0A168JJ37)
  L-2,4-diaminobutanoate + 2-oxoglutarate = L-aspartate 4-semialdehyde + L-glutamate [RHEA:11160]

Pathway: ectoine biosynthesis (amine and polyamine biosynthesis) in Paenibacillus glacialis.
